A KEGG organism pathway
Organism: Yersinia fenwicki NZRM 4767
Genes are placed on KEGG's reference pathway by orthology. The organism may not use every step.
Only part of this genome's gene assignments is listed here.

[Reactions]
Pantetheine 4'-phosphate <=> Dephospho-CoA. ATP + Pantetheine 4'-phosphate <=> Diphosphate + Dephospho-CoA (R03035, EC 2.7.7.3). Catalysed by pantetheine-phosphate adenylyltransferase: coaD (ACF3VQ_20735).
L-Aspartate => beta-Alanine. L-Aspartate <=> beta-Alanine + CO2 (R00489, EC 4.1.1.11). Catalysed by aspartate 1-decarboxylase: panD (ACF3VQ_17125).
(R)-Pantoate + beta-Alanine => Pantothenate. ATP + (R)-Pantoate + beta-Alanine <=> AMP + Diphosphate + Pantothenate (R02473, EC 6.3.2.1). Catalysed by pantoate--beta-alanine ligase: panC (ACF3VQ_17120).
Pantothenate => D-4'-Phosphopantothenate. ATP + Pantothenate <=> ADP + D-4'-Phosphopantothenate (R03018, EC 2.7.1.33). Catalysed by type I pantothenate kinase: coaA (ACF3VQ_19620).
Pantetheine 4'-phosphate <=> Dephospho-CoA. Dephospho-CoA + H2O <=> Pantetheine 4'-phosphate + AMP (R03036, EC 3.6.1.9). Catalysed by nucleoside triphosphate diphosphatase: mazG (ACF3VQ_16995).
Pyruvate => (S)-2-Acetolactate. (S)-2-Acetolactate + CO2 <=> 2 Pyruvate (R00226, EC 2.2.1.6). Catalysed by acetolactate synthase I/III small subunit: ilvN (ACF3VQ_10290), ilvN (ACF3VQ_17400).
Pantetheine => Pantetheine 4'-phosphate. ATP + Pantetheine <=> ADP + Pantetheine 4'-phosphate (R02971, EC 2.7.1.33). Catalysed by type I pantothenate kinase: coaA.
N-((R)-Pantothenoyl)-L-cysteine => (R)-4'-Phosphopantothenoyl-L-cysteine. ATP + N-((R)-Pantothenoyl)-L-cysteine <=> ADP + (R)-4'-Phosphopantothenoyl-L-cysteine (R04391, EC 2.7.1.33). Catalysed by type I pantothenate kinase: coaA.

Name of this pathway: Pantothenate and CoA biosynthesis - Yersinia fenwicki NZRM 4767
KEGG pathway yfe00770
Class: Metabolism > Metabolism of cofactors and vitamins
